D-gluconate degradation in Haemonchus placei

Class: Carbohydrate acid metabolism. Proteins placed by automatic annotation (unreviewed entries).

Member: gluconokinase (EC 2.7.1.12). Genes: HPLM_LOCUS14749 (A0A0N4WT56)
  D-gluconate + ATP = 6-phospho-D-gluconate + ADP + H(+) [RHEA:19433]
